L-methionine biosynthesis via salvage pathway in Nitrincola iocasae

Class: Amino-acid biosynthesis. Proteins placed by automatic annotation (unreviewed entries).

Sub-pathway: S-methyl-5-thio-alpha-D-ribose 1-phosphate from S-methyl-5'-thioadenosine (hydrolase route)
Step 1 of 2: adenosylhomocysteine nucleosidase (EC 3.2.2.9); methylthioadenosine nucleosidase (EC 3.2.2.16). Genes: mtnN (F5I99_08775, A0A5J6LDB7)
  S-methyl-5'-thioadenosine + H2O = 5-(methylsulfanyl)-D-ribose + adenine [RHEA:13617]
  S-adenosyl-L-homocysteine + H2O = S-(5-deoxy-D-ribos-5-yl)-L-homocysteine + adenine [RHEA:17805]
  5'-deoxyadenosine + H2O = 5-deoxy-D-ribose + adenine [RHEA:29859]

Sub-pathway: S-methyl-5-thio-alpha-D-ribose 1-phosphate from S-methyl-5'-thioadenosine (phosphorylase route)
Step 1 of 1: S-methyl-5'-thioadenosine phosphorylase (EC 2.4.2.28). Genes: mtnP (F5I99_01635, A0A5J6L9W6)
  S-methyl-5'-thioadenosine + phosphate = 5-(methylsulfanyl)-alpha-D-ribose 1-phosphate + adenine [RHEA:11852]
